AMP biosynthesis via salvage pathway in Devosia epidermidihirudinis

Class: Purine metabolism. Proteins placed by automatic annotation (unreviewed entries).

Sub-pathway: AMP from ADP
Step 1 of 1: adenylate kinase (EC 2.7.4.3). Genes: adk (WH87_03980, A0A0F5QEF7)
  AMP + ATP = 2 ADP [RHEA:12973]

Sub-pathway: AMP from adenine
Step 1 of 1: adenine phosphoribosyltransferase (EC 2.4.2.7). Genes: apt (WH87_12695, A0A0F5Q9E2)
  AMP + diphosphate = 5-phospho-alpha-D-ribose 1-diphosphate + adenine [RHEA:16609]
